Receptor: MRC1
Organism: Pan troglodytes

Ligands in cell-cell communication lists:
1. PSAP: listed by ConnectomeDB2025; inferred from the human pair; PMID 9707421
2. PTPRC: listed by ConnectomeDB2025; inferred from the human pair; PMID 27601670